Glycerophospholipid metabolism in Moorella mulderi DSM 14980
Subsystem of EMBL GEMs Moorella mulderi DSM 14980, a genome-scale metabolic model of Moorella mulderi DSM 14980. It holds 72 reactions and 11 genes.
The model file names no subsystems; reactions are grouped by the subsystem or pathway that their identifiers have in BiGG, VMH, KEGG or MetaCyc, so a group may be only a fragment of its pathway.

1. Acyl-(acyl carrier protein):phosphate acyltransferase (C12:0)
   Dodecanoyl-ACP (n-C12:0ACP) + H+ + Phosphate → Acyl carrier protein + Dodecanoly-phosphate (n-C12:0)  (cytosol)
   Genes: WP_062282541.1

2. Acyl-phosphate:glycerol-3-phosphate acyltransferase (C12:0)
   Dodecanoly-phosphate (n-C12:0) + Glycerol 3-phosphate → 1-dodecanoyl-sn-glycerol 3-phosphate + H+ + Phosphate  (cytosol)
   Genes: WP_062281864.1 or WP_084785471.1

3. 1-tetradecanoyl-sn-glycerol 3-phosphate O-acyltransferase (n-C12:0), EC 2.3.1.51
   1-dodecanoyl-sn-glycerol 3-phosphate + Dodecanoyl-ACP (n-C12:0ACP) → Acyl carrier protein + 1,2-didodecanoyl-sn-glycerol 3-phosphate  (cytosol)

4. CDP-diacylglycerol synthetase (n-C12:0), EC 2.7.7.41
   CTP + H+ + 1,2-didodecanoyl-sn-glycerol 3-phosphate → CDP-1,2-didodecanoylglycerol + Diphosphate  (cytosol)
   Genes: WP_084785554.1 or WP_084785556.1

5. CDP-Diacylglycerol pyrophostatase (n-C12:0), EC 3.6.1.26
   CDP-1,2-didodecanoylglycerol + H2O → CMP + 2 H+ + 1,2-didodecanoyl-sn-glycerol 3-phosphate  (cytosol)

6. Phosphatidate phosphatase (n-C12:0)
   H2O + 1,2-didodecanoyl-sn-glycerol 3-phosphate → 1,2-Diacyl-sn-glycerol (didodecanoyl, n-C12:0) + Phosphate  (cytosol)
   Genes: WP_064774289.1

7. Diacylglycerol kinase (n-C12:0)
   1,2-Diacyl-sn-glycerol (didodecanoyl, n-C12:0) + ATP → ADP + H+ + 1,2-didodecanoyl-sn-glycerol 3-phosphate  (cytosol)
   Genes: WP_062285532.1

8. Acyl-(acyl carrier protein):phosphate acyltransferase (C14:0)
   H+ + Myristoyl-ACP (n-C14:0ACP) + Phosphate → Acyl carrier protein + Tetradecanoyl-phosphate (n-C14:0)  (cytosol)
   Genes: WP_062282541.1

9. Acyl-phosphate:glycerol-3-phosphate acyltransferase (C14:0)
   Glycerol 3-phosphate + Tetradecanoyl-phosphate (n-C14:0) → 1-tetradecanoyl-sn-glycerol 3-phosphate + H+ + Phosphate  (cytosol)
   Genes: WP_062281864.1 or WP_084785471.1

10. 1-tetradecanoyl-sn-glycerol 3-phosphate O-acyltransferase (n-C14:0), EC 2.3.1.51
   1-tetradecanoyl-sn-glycerol 3-phosphate + Myristoyl-ACP (n-C14:0ACP) → Acyl carrier protein + 1,2-ditetradecanoyl-sn-glycerol 3-phosphate  (cytosol)

11. CDP-diacylglycerol synthetase (n-C14:0), EC 2.7.7.41
   CTP + H+ + 1,2-ditetradecanoyl-sn-glycerol 3-phosphate → CDP-1,2-ditetradecanoylglycerol + Diphosphate  (cytosol)
   Genes: WP_084785554.1 or WP_084785556.1

12. CDP-Diacylglycerol pyrophostatase (n-C14:0), EC 3.6.1.26
   CDP-1,2-ditetradecanoylglycerol + H2O → CMP + 2 H+ + 1,2-ditetradecanoyl-sn-glycerol 3-phosphate  (cytosol)

13. Phosphatidate phosphatase (n-C14:0)
   H2O + 1,2-ditetradecanoyl-sn-glycerol 3-phosphate → 1,2-Diacyl-sn-glycerol (ditetradecanoyl, n-C14:0) + Phosphate  (cytosol)
   Genes: WP_064774289.1

14. Diacylglycerol kinase (n-C14:0)
   1,2-Diacyl-sn-glycerol (ditetradecanoyl, n-C14:0) + ATP → ADP + H+ + 1,2-ditetradecanoyl-sn-glycerol 3-phosphate  (cytosol)
   Genes: WP_062285532.1

15. Acylphosphatase (C14:0)
   H2O + Tetradecanoyl-phosphate (n-C14:0) → 2 H+ + Phosphate + Tetradecanoate (n-C14:0)  (cytosol)
   Genes: WP_062282225.1

16. Acyl-(acyl carrier protein):phosphate acyltransferase (C14:1)
   H+ + Phosphate + Cis-tetradec-7-enoyl-[acyl-carrier protein] (n-C14:1) → Acyl carrier protein + Tetradecanoyl-phosphate (n-C14:1)  (cytosol)
   Genes: WP_062282541.1

17. Acylphosphatase (C14:1)
   H2O + Tetradecanoyl-phosphate (n-C14:1) → 2 H+ + Phosphate + Tetradecenoate (n-C14:1)  (cytosol)
   Genes: WP_062282225.1

18. Acyl-(acyl carrier protein):phosphate acyltransferase (C16:0)
   H+ + Palmitoyl-ACP (n-C16:0ACP) + Phosphate → Acyl carrier protein + Hexadecanoyl-phosphate (n-C16:0)  (cytosol)
   Genes: WP_062282541.1

19. Acyl-phosphate:glycerol-3-phosphate acyltransferase (C16:0)
   Glycerol 3-phosphate + Hexadecanoyl-phosphate (n-C16:0) → 1-hexadecanoyl-sn-glycerol 3-phosphate + H+ + Phosphate  (cytosol)
   Genes: WP_062281864.1 or WP_084785471.1

20. 1-hexadecanoyl-sn-glycerol 3-phosphate O-acyltransferase (n-C16:0), EC 2.3.1.51
   1-hexadecanoyl-sn-glycerol 3-phosphate + Palmitoyl-ACP (n-C16:0ACP) → Acyl carrier protein + 1,2-dihexadecanoyl-sn-glycerol 3-phosphate  (cytosol)
   Genes: WP_062281843.1

21. CDP-diacylglycerol synthetase (n-C16:0), EC 2.7.7.41
   CTP + H+ + 1,2-dihexadecanoyl-sn-glycerol 3-phosphate → CDP-1,2-dihexadecanoylglycerol + Diphosphate  (cytosol)
   Genes: WP_084785554.1 or WP_084785556.1

22. Phosphatidylserine syntase (n-C16:0), EC 2.7.8.8
   CDP-1,2-dihexadecanoylglycerol + L-Serine → CMP + H+ + Phosphatidylserine (dihexadecanoyl, n-C16:0)  (cytosol)

23. Phosphatidylserine decarboxylase (n-C16:0), EC 4.1.1.65
   H+ + Phosphatidylserine (dihexadecanoyl, n-C16:0) → CO2 + Phosphatidylethanolamine (dihexadecanoyl, n-C16:0)  (cytosol)
   Genes: WP_062284640.1

24. Phosphatidate phosphatase (n-C16:0), EC 3.1.3.4
   H2O + 1,2-dihexadecanoyl-sn-glycerol 3-phosphate → 1,2-Diacyl-sn-glycerol (dihexadecanoyl, n-C16:0) + Phosphate  (cytosol)
   Genes: WP_064774289.1

25. Diacylglycerol kinase (n-C16:0), EC 2.7.1.107
   1,2-Diacyl-sn-glycerol (dihexadecanoyl, n-C16:0) + ATP → ADP + H+ + 1,2-dihexadecanoyl-sn-glycerol 3-phosphate  (cytosol)
   Genes: WP_062285532.1

26. Acylphosphatase (C16:0)
   H2O + Hexadecanoyl-phosphate (n-C16:0) → 2 H+ + Hexadecanoate (n-C16:0) + Phosphate  (cytosol)
   Genes: WP_062282225.1

27. Acyl-(acyl carrier protein):phosphate acyltransferase (C16:1)
   H+ + Cis-hexadec-9-enoyl-[acyl-carrier protein] (n-C16:1) + Phosphate → Acyl carrier protein + Hexadecanoyl-phosphate (n-C16:1)  (cytosol)
   Genes: WP_062282541.1

28. Acyl-phosphate:glycerol-3-phosphate acyltransferase (C16:1)
   Glycerol 3-phosphate + Hexadecanoyl-phosphate (n-C16:1) → 1-hexadec-9-enoyl-sn-glycerol 3-phosphate + H+ + Phosphate  (cytosol)
   Genes: WP_062281864.1 or WP_084785471.1

29. 1-hexadec-7-enoyl-sn-glycerol 3-phosphate O-acyltransferase (n-C16:1), EC 2.3.1.51
   1-hexadec-9-enoyl-sn-glycerol 3-phosphate + Cis-hexadec-9-enoyl-[acyl-carrier protein] (n-C16:1) → Acyl carrier protein + 1,2-dihexadec-9-enoyl-sn-glycerol 3-phosphate  (cytosol)
   Genes: WP_062281843.1

30. CDP-diacylglycerol synthetase (n-C16:1), EC 2.7.7.41
   CTP + H+ + 1,2-dihexadec-9-enoyl-sn-glycerol 3-phosphate → CDP-1,2-dihexadec-9-enoylglycerol + Diphosphate  (cytosol)
   Genes: WP_084785554.1 or WP_084785556.1

31. CDP-Diacylglycerol pyrophostatase (n-C16:1), EC 3.6.1.26
   CDP-1,2-dihexadec-9-enoylglycerol + H2O → CMP + 2 H+ + 1,2-dihexadec-9-enoyl-sn-glycerol 3-phosphate  (cytosol)

32. Phosphatidate phosphatase (n-C16:1)
   H2O + 1,2-dihexadec-9-enoyl-sn-glycerol 3-phosphate → 1,2-Diacyl-sn-glycerol (dihexadec-9-enoyl, n-C16:1) + Phosphate  (cytosol)
   Genes: WP_064774289.1

33. Diacylglycerol kinase (n-C16:1)
   1,2-Diacyl-sn-glycerol (dihexadec-9-enoyl, n-C16:1) + ATP → ADP + H+ + 1,2-dihexadec-9-enoyl-sn-glycerol 3-phosphate  (cytosol)
   Genes: WP_062285532.1

34. Acylphosphatase (C16:1)
   H2O + Hexadecanoyl-phosphate (n-C16:1) → 2 H+ + Hexadecenoate (n-C16:1) + Phosphate  (cytosol)
   Genes: WP_062282225.1

35. Acyl-(acyl carrier protein):phosphate acyltransferase (C18:0)
   H+ + Octadecanoyl-ACP (n-C18:0ACP) + Phosphate → Acyl carrier protein + Octadecanoyl-phosphate (n-C18:0)  (cytosol)
   Genes: WP_062282541.1

36. Acyl-phosphate:glycerol-3-phosphate acyltransferase (C18:0)
   Glycerol 3-phosphate + Octadecanoyl-phosphate (n-C18:0) → 1-octadecanoyl-sn-glycerol 3-phosphate + H+ + Phosphate  (cytosol)
   Genes: WP_062281864.1 or WP_084785471.1

37. 1-octadecanoyl-sn-glycerol 3-phosphate O-acyltransferase (n-C18:0), EC 2.3.1.51
   1-octadecanoyl-sn-glycerol 3-phosphate + Octadecanoyl-ACP (n-C18:0ACP) → Acyl carrier protein + 1,2-dioctadecanoyl-sn-glycerol 3-phosphate  (cytosol)
   Genes: WP_062281843.1

38. CDP-diacylglycerol synthetase (n-C18:0), EC 2.7.7.41
   CTP + H+ + 1,2-dioctadecanoyl-sn-glycerol 3-phosphate → CDP-1,2-dioctadecanoylglycerol + Diphosphate  (cytosol)
   Genes: WP_084785554.1 or WP_084785556.1

39. Phosphatidylserine syntase (n-C18:0), EC 2.7.8.8
   CDP-1,2-dioctadecanoylglycerol + L-Serine → CMP + H+ + Phosphatidylserine (dioctadecanoyl, n-C18:0)  (cytosol)

40. Phosphatidylserine decarboxylase (n-C18:0), EC 4.1.1.65
   H+ + Phosphatidylserine (dioctadecanoyl, n-C18:0) → CO2 + Phosphatidylethanolamine (dioctadecanoyl, n-C18:0)  (cytosol)
   Genes: WP_062284640.1

41. Phosphatidate phosphatase (n-C18:0)
   H2O + 1,2-dioctadecanoyl-sn-glycerol 3-phosphate → 1,2-Diacyl-sn-glycerol (dioctadecanoyl, n-C18:0) + Phosphate  (cytosol)
   Genes: WP_064774289.1

42. Diacylglycerol kinase (n-C18:0)
   1,2-Diacyl-sn-glycerol (dioctadecanoyl, n-C18:0) + ATP → ADP + H+ + 1,2-dioctadecanoyl-sn-glycerol 3-phosphate  (cytosol)
   Genes: WP_062285532.1

43. Acyl-(acyl carrier protein):phosphate acyltransferase (C18:1)
   H+ + Cis-octadec-11-enoyl-[acyl-carrier protein] (n-C18:1) + Phosphate → Acyl carrier protein + Octadecanoyl-phosphate (n-C18:1)  (cytosol)
   Genes: WP_062282541.1

44. Acyl-phosphate:glycerol-3-phosphate acyltransferase (C18:1)
   Glycerol 3-phosphate + Octadecanoyl-phosphate (n-C18:1) → 1-octadec-11-enoyl-sn-glycerol 3-phosphate + H+ + Phosphate  (cytosol)
   Genes: WP_062281864.1 or WP_084785471.1

45. 1-octadec-7-enoyl-sn-glycerol 3-phosphate O-acyltransferase (n-C18:1), EC 2.3.1.51
   1-octadec-11-enoyl-sn-glycerol 3-phosphate + Cis-octadec-11-enoyl-[acyl-carrier protein] (n-C18:1) → Acyl carrier protein + 1,2-dioctadec-11-enoyl-sn-glycerol 3-phosphate  (cytosol)
   Genes: WP_062281843.1

46. CDP-diacylglycerol synthetase (n-C18:1), EC 2.7.7.41
   CTP + H+ + 1,2-dioctadec-11-enoyl-sn-glycerol 3-phosphate → CDP-1,2-dioctadec-11-enoylglycerol + Diphosphate  (cytosol)
   Genes: WP_084785554.1 or WP_084785556.1

47. CDP-Diacylglycerol pyrophostatase (n-C18:1), EC 3.6.1.26
   CDP-1,2-dioctadec-11-enoylglycerol + H2O → CMP + 2 H+ + 1,2-dioctadec-11-enoyl-sn-glycerol 3-phosphate  (cytosol)

48. Phosphatidate phosphatase (n-C18:1)
   H2O + 1,2-dioctadec-11-enoyl-sn-glycerol 3-phosphate → 1,2-Diacyl-sn-glycerol (dioctadec-11-enoyl, n-C18:1) + Phosphate  (cytosol)
   Genes: WP_064774289.1

49. Diacylglycerol kinase (n-C18:1)
   1,2-Diacyl-sn-glycerol (dioctadec-11-enoyl, n-C18:1) + ATP → ADP + H+ + 1,2-dioctadec-11-enoyl-sn-glycerol 3-phosphate  (cytosol)
   Genes: WP_062285532.1

50. Acylphosphatase (C18:1)
   H2O + Octadecanoyl-phosphate (n-C18:1) → 2 H+ + Octadecenoate (n-C18:1) + Phosphate  (cytosol)
   Genes: WP_062282225.1

51. Lysophospholipase L2 (2-acylglycerophosphotidate, n-C12:0), EC 3.1.1.5
   2-dodecanoyl-sn-glycerol 3-phosphate + H2O → Dodecanoate (n-C12:0) + Glycerol 3-phosphate + 2 H+  (cytosol)

52. Glycerol-3-phosphate acyltransferase (C12:0), EC 2.3.1.15
   Dodecanoyl-ACP (n-C12:0ACP) + Glycerol 3-phosphate → 1-dodecanoyl-sn-glycerol 3-phosphate + Acyl carrier protein  (cytosol)
   Genes: WP_062282541.1

53. Glycerol-3-phosphate acyltransferase (C14:0), EC 2.3.1.15
   Glycerol 3-phosphate + Myristoyl-ACP (n-C14:0ACP) → 1-tetradecanoyl-sn-glycerol 3-phosphate + Acyl carrier protein  (cytosol)
   Genes: WP_062282541.1

54. Glycerol-3-phosphate acyltransferase (C16:0), EC 2.3.1.15
   Glycerol 3-phosphate + Palmitoyl-ACP (n-C16:0ACP) → 1-hexadecanoyl-sn-glycerol 3-phosphate + Acyl carrier protein  (cytosol)
   Genes: WP_062281864.1 or WP_062282541.1

55. Glycerol-3-phosphate acyltransferase (C16:1), EC 2.3.1.15
   Glycerol 3-phosphate + Cis-hexadec-9-enoyl-[acyl-carrier protein] (n-C16:1) → 1-hexadec-9-enoyl-sn-glycerol 3-phosphate + Acyl carrier protein  (cytosol)
   Genes: WP_062281864.1 or WP_062282541.1

56. Glycerol-3-phosphate acyltransferase (C18:0), EC 2.3.1.15
   Glycerol 3-phosphate + Octadecanoyl-ACP (n-C18:0ACP) → 1-octadecanoyl-sn-glycerol 3-phosphate + Acyl carrier protein  (cytosol)
   Genes: WP_062281864.1 or WP_062282541.1

57. Glycerol-3-phosphate acyltransferase (C18:1), EC 2.3.1.15
   Glycerol 3-phosphate + Cis-octadec-11-enoyl-[acyl-carrier protein] (n-C18:1) → 1-octadec-11-enoyl-sn-glycerol 3-phosphate + Acyl carrier protein  (cytosol)
   Genes: WP_062281864.1 or WP_062282541.1

58. Glycerol-3-phosphate dehydrogenase (NAD), EC 1.1.1.94
   Glycerol 3-phosphate + Nicotinamide adenine dinucleotide ⇌ Dihydroxyacetone phosphate + H+ + Nicotinamide adenine dinucleotide - reduced  (cytosol)
   Genes: WP_062281867.1

59. Lysophospholipase L2 (2-acylglycerophosphotidate, n-C14:0), EC 3.1.1.5
   2-tetradecanoyl-sn-glycerol 3-phosphate + H2O → Glycerol 3-phosphate + 2 H+ + Tetradecanoate (n-C14:0)  (cytosol)

60. Lysophospholipase L2 (2-acylglycerophosphotidate, n-C16:1)
   2-hexadec-9-enoyl-sn-glycerol 3-phosphate + H2O → Glycerol 3-phosphate + 2 H+ + Hexadecenoate (n-C16:1)  (cytosol)

61. Lysophospholipase L2 (2-acylglycerophosphotidate, n-C18:1)
   2-octadec-11-enoyl-sn-glycerol 3-phosphate + H2O → Glycerol 3-phosphate + 2 H+ + Octadecenoate (n-C18:1)  (cytosol)

62. Lysophospholipase L2 (2-acylglycerophosphoethanolamine, n-C16:0), EC 3.1.1.5
   2-Acyl-sn-glycero-3-phosphoethanolamine (n-C16:0) + H2O → Sn-Glycero-3-phosphoethanolamine + H+ + Hexadecanoate (n-C16:0)  (cytosol)

63. Glycerophosphodiester phosphodiesterase (Glycerophosphoethanolamine), EC 3.1.4.46
   Sn-Glycero-3-phosphoethanolamine + H2O → Ethanolamine + Glycerol 3-phosphate + H+  (cytosol)

64. Lysophospholipase L2 (2-acylglycerophosphoethanolamine, n-C18:0), EC 3.1.1.5
   2-Acyl-sn-glycero-3-phosphoethanolamine (n-C18:0) + H2O → Sn-Glycero-3-phosphoethanolamine + H+ + Octadecanoate (n-C18:0)  (cytosol)

65. Phospholipase A1 (phosphatidate, n-C12:0) (periplasm), EC 3.1.1.32
   H2O + 1,2-didodecanoyl-sn-glycerol 3-phosphate → 2-dodecanoyl-sn-glycerol 3-phosphate + Dodecanoate (n-C12:0)  (periplasm)

66. Phospholipase A1 (phosphatidate, n-C14:0) (periplasm), EC 3.1.1.32
   H2O + 1,2-ditetradecanoyl-sn-glycerol 3-phosphate → 2-tetradecanoyl-sn-glycerol 3-phosphate + Tetradecanoate (n-C14:0)  (periplasm)

67. Phospholipase A1 (phosphatidate, n-C16:1) (periplasm)
   H2O + 1,2-dihexadec-9-enoyl-sn-glycerol 3-phosphate → 2-hexadec-9-enoyl-sn-glycerol 3-phosphate + Hexadecenoate (n-C16:1)  (periplasm)

68. Phospholipase A1 (phosphatidate, n-C18:1) (periplasm)
   H2O + 1,2-dioctadec-11-enoyl-sn-glycerol 3-phosphate → 2-octadec-11-enoyl-sn-glycerol 3-phosphate + Octadecenoate (n-C18:1)  (periplasm)

69. Phospholipase A2 (phosphatidate, n-C16:0) (periplasm), EC 3.1.1.4
   H2O + 1,2-dihexadecanoyl-sn-glycerol 3-phosphate → 1-hexadecanoyl-sn-glycerol 3-phosphate + H+ + Hexadecanoate (n-C16:0)  (periplasm)

70. Lysophospholipase L1 (2-acylglycerophosphotidate, n-C16:0) (periplasm), EC 3.1.1.5
   1-hexadecanoyl-sn-glycerol 3-phosphate + H2O → Glycerol 3-phosphate + H+ + Hexadecanoate (n-C16:0)  (periplasm)

71. CDP-Diacylglycerol pyrophostatase (n-C14:1), EC 3.6.1.26
   CDP-1,2-ditetradec-7-enoylglycerol + H2O → CMP + 2 H+ + 1,2-ditetradec-7-enoyl-sn-glycerol 3-phosphate  (cytosol)

72. CDP-diacylglycerol synthetase (n-C14:1), EC 2.7.7.41
   CTP + H+ + 1,2-ditetradec-7-enoyl-sn-glycerol 3-phosphate → CDP-1,2-ditetradec-7-enoylglycerol + Diphosphate  (cytosol)
   Genes: WP_084785554.1

Genes: WP_062282541.1, WP_062281843.1, WP_062281864.1, WP_084785471.1, WP_062282225.1, WP_062285532.1, WP_084785554.1, WP_084785556.1, WP_062281867.1, WP_064774289.1, WP_062284640.1